Organism: Acaromyces ingoldii. Proteins placed by automatic annotation (unreviewed entries).

Member: dolichyl-phosphate beta-glucosyltransferase (EC 2.4.1.117). Genes: FA10DRAFT_281156 (A0A316YHN9)
  a di-trans,poly-cis-dolichyl phosphate + UDP-alpha-D-glucose = a di-trans,poly-cis-dolichyl beta-D-glucosyl phosphate + UDP [RHEA:15401]
Other members. Genes: FA10DRAFT_157765 (A0A316YGG5), FA10DRAFT_269012 (A0A316YGH2)

Pathway: protein sumoylation (protein modification) in Acaromyces ingoldii.
